Pathway: Pyruvate metabolism - Staphylococcus gallinarum
KEGG pathway sgai00620
Organism: Staphylococcus gallinarum (Prokaryotes > Bacteria > Bacilli > Staphylococcus)
The steps and any description are KEGG's general ones. This genome's genes are matched to them by orthology.
Class: Metabolism > Carbohydrate metabolism

Pyruvate oxidation, pyruvate => acetyl-CoA (module M00307, complete in this genome)
(1) Pyruvate + Thiamin diphosphate => 2-(alpha-Hydroxyethyl)thiamine diphosphate. Pyruvate + Thiamin diphosphate <=> 2-(alpha-Hydroxyethyl)thiamine diphosphate + CO2 (R00014, EC 1.2.4.1). Catalysed by pyruvate dehydrogenase E1 component subunit alpha: pdhA (K3U27_03055); pyruvate dehydrogenase E1 component subunit beta: K3U27_03060.
(2) 2-(alpha-Hydroxyethyl)thiamine diphosphate + Enzyme N6-(lipoyl)lysine <=> [Dihydrolipoyllysine-residue acetyltransferase] S-acetyldihydrolipoyllysine + Thiamin diphosphate (R03270, EC 1.2.4.1). Catalysed by pyruvate dehydrogenase E1 component subunit alpha: pdhA; pyruvate dehydrogenase E1 component subunit beta: K3U27_03060.
(3) [Dihydrolipoyllysine-residue acetyltransferase] S-acetyldihydrolipoyllysine <=> Acetyl-CoA + Enzyme N6-(dihydrolipoyl)lysine. Acetyl-CoA + Enzyme N6-(dihydrolipoyl)lysine <=> CoA + [Dihydrolipoyllysine-residue acetyltransferase] S-acetyldihydrolipoyllysine (R02569, EC 2.3.1.12). Catalysed by pyruvate dehydrogenase E2 component (dihydrolipoyllysine-residue acetyltransferase): K3U27_03065.
  Alternative to steps 1-3: Pyruvate => Acetyl-CoA. Pyruvate + CoA + NAD+ <=> Acetyl-CoA + CO2 + NADH + H+ (R00209, EC 1.2.1.104). Catalysed by pyruvate dehydrogenase E1 component subunit alpha: pdhA; pyruvate dehydrogenase E1 component subunit beta: K3U27_03060; dihydrolipoyl dehydrogenase: lpdA (K3U27_03070), lpdA (K3U27_05070); pyruvate dehydrogenase E2 component (dihydrolipoyllysine-residue acetyltransferase): K3U27_03065. Alternatively: 2 Reduced ferredoxin + Acetyl-CoA + CO2 + 2 H+ <=> 2 Oxidized ferredoxin + Pyruvate + CoA (R01196, EC 1.2.7.11). Catalysed by 2-oxoglutarate/2-oxoacid ferredoxin oxidoreductase subunit alpha: K3U27_03980; 2-oxoglutarate/2-oxoacid ferredoxin oxidoreductase subunit beta: K3U27_03985.
(4) Enzyme N6-(dihydrolipoyl)lysine <=> Enzyme N6-(lipoyl)lysine. Enzyme N6-(dihydrolipoyl)lysine + NAD+ <=> Enzyme N6-(lipoyl)lysine + NADH + H+ (R07618, EC 1.8.1.4). Catalysed by dihydrolipoyl dehydrogenase: lpdA.

Phosphate acetyltransferase-acetate kinase pathway, acetyl-CoA => acetate (module M00579, complete in this genome)
(1) Acetyl-CoA <=> Acetyl phosphate. Acetyl-CoA + Orthophosphate <=> CoA + Acetyl phosphate (R00230, EC 2.3.1.8). Catalysed by phosphate acetyltransferase: pta (K3U27_00655).
(2) Acetyl phosphate <=> Acetate. ATP + Acetate <=> ADP + Acetyl phosphate (R00315, EC 2.7.2.1). Catalysed by acetate kinase: K3U27_06090.

Further reactions
  Pyruvate <=> Phosphoenolpyruvate. ATP + Pyruvate + Orthophosphate <=> AMP + Phosphoenolpyruvate + Diphosphate (R00206, EC 2.7.9.1). Catalysed by pyruvate, orthophosphate dikinase: ppdK (K3U27_07360).
  Oxaloacetate <=> (S)-Malate. (S)-Malate + NAD+ <=> Oxaloacetate + NADH + H+ (R00342, EC 1.1.1.37). Catalysed by malate dehydrogenase: mdh (K3U27_01155).
  Phosphoenolpyruvate => Pyruvate. ATP + Pyruvate <=> ADP + Phosphoenolpyruvate (R00200, EC 2.7.1.40). Catalysed by pyruvate kinase: pyk (K3U27_06015).
  Pyruvate => Acetyl phosphate. Pyruvate + Orthophosphate + Oxygen <=> Acetyl phosphate + Hydrogen peroxide + CO2 (R00207, EC 1.2.3.3). Catalysed by pyruvate oxidase: K3U27_08065.
  Acetyl phosphate => Acetate. Acetyl phosphate + H2O <=> Acetate + Orthophosphate (R00317, EC 3.6.1.7). Catalysed by acylphosphatase: K3U27_04540.
  Acetate <=> Acetyl adenylate. ATP + Acetate <=> Diphosphate + Acetyl adenylate (R00316, EC 6.2.1.1). Catalysed by acetyl-CoA synthetase: acsA (K3U27_06195), K3U27_11730.
  Acetyl adenylate <=> Acetyl-CoA. Acetyl adenylate + CoA <=> AMP + Acetyl-CoA (R00236, EC 6.2.1.1). Catalysed by acetyl-CoA synthetase: acsA, K3U27_11730.
  Acetyl-CoA => Acetoacetyl-CoA. 2 Acetyl-CoA <=> CoA + Acetoacetyl-CoA (R00238, EC 2.3.1.9). Catalysed by acetyl-CoA C-acetyltransferase: K3U27_00580, K3U27_08030.
  (S)-Malate <=> Pyruvate. (S)-Malate + NAD+ <=> Pyruvate + CO2 + NADH + H+ (R00214, EC 1.1.1.38). Catalysed by malate dehydrogenase (oxaloacetate-decarboxylating): K3U27_06035, K3U27_11010.
  Pyruvate => Oxaloacetate. ATP + Pyruvate + HCO3- <=> ADP + Orthophosphate + Oxaloacetate (R00344, EC 6.4.1.1). Catalysed by pyruvate carboxylase: K3U27_03160.
  Acetyl-CoA => Malonyl-CoA. ATP + Acetyl-CoA + HCO3- <=> ADP + Orthophosphate + Malonyl-CoA (R00742, EC 6.4.1.2). Catalysed by acetyl-CoA carboxylase, biotin carboxylase subunit: accC (K3U27_05115), K3U27_05485; acetyl-CoA carboxylase carboxyl transferase subunit alpha: K3U27_06025; acetyl-CoA carboxylase carboxyl transferase subunit beta: accD (K3U27_06030); acetyl-CoA carboxylase biotin carboxyl carrier protein: accB (K3U27_05120), K3U27_05490.
  Acetyl-CoA <=> Acetate. Acetyl-CoA + Propanoate <=> Acetate + Propanoyl-CoA (R00928, EC 2.8.3.1). Catalysed by propionate CoA-transferase: K3U27_11525.
  Acetyl-CoA => alpha-Isopropylmalate. alpha-Isopropylmalate + CoA <=> Acetyl-CoA + 3-Methyl-2-oxobutanoic acid + H2O (R01213, EC 2.3.3.13). Catalysed by 2-isopropylmalate synthase: K3U27_12275.
  (R)-Lactate <=> Pyruvate. (R)-Lactate + NAD+ <=> Pyruvate + NADH + H+ (R00704, EC 1.1.1.28). Catalysed by D-lactate dehydrogenase: K3U27_07905.
  Oxaloacetate <=> Phosphoenolpyruvate. ATP + Oxaloacetate <=> ADP + Phosphoenolpyruvate + CO2 (R00341, EC 4.1.1.49). Catalysed by phosphoenolpyruvate carboxykinase (ATP): pckA (K3U27_06445).
  Phosphoenolpyruvate => Pyruvate. Nucleoside triphosphate + Pyruvate <=> NDP + Phosphoenolpyruvate (R02320, EC 2.7.1.40). Catalysed by pyruvate kinase: pyk.
  (S)-Malate <=> Fumarate. (S)-Malate <=> Fumarate + H2O (R01082, EC 4.2.1.2). Catalysed by fumarate hydratase, class II: fumC (K3U27_07030).
  (S)-Malate <=> Oxaloacetate. (S)-Malate + FAD <=> Oxaloacetate + FADH2 (R01257, EC 1.1.5.4). Catalysed by malate dehydrogenase (quinone): mqo (K3U27_09010), mqo (K3U27_13600).
  (S)-Lactate <=> Pyruvate. (S)-Lactate + NAD+ <=> Pyruvate + NADH + H+ (R00703, EC 1.1.1.27). Catalysed by L-lactate dehydrogenase: K3U27_06340.
  (S)-Lactate <=> (R)-Lactate (R01450, EC 5.1.2.1). Catalysed by lactate racemase: larA (K3U27_07340).
  Ethanol <=> Acetaldehyde. Ethanol + NADP+ <=> Acetaldehyde + NADPH + H+ (R00746, EC 1.1.1.2). Catalysed by alcohol dehydrogenase (NADP+): K3U27_00490.
  Acetaldehyde <=> Acetate. Acetaldehyde + NAD+ + H2O <=> Acetate + NADH + H+ (R00710, EC 1.2.1.3). Catalysed by aldehyde dehydrogenase (NAD+): K3U27_00375, K3U27_11720, K3U27_13100, K3U27_13640.
  Acetaldehyde <=> Acetate. Acetaldehyde + NADP+ + H2O <=> Acetate + NADPH + H+ (R00711, EC 1.2.1.-). Catalysed by aldehyde dehydrogenase: K3U27_13590.
  (R)-S-Lactoylglutathione => (R)-Lactate. (R)-S-Lactoylglutathione + H2O <=> Glutathione + (R)-Lactate (R01736, EC 3.1.2.6). Catalysed by hydroxyacylglutathione hydrolase: K3U27_05200.
  Methylglyoxal => Pyruvate. Methylglyoxal + NAD+ + H2O <=> Pyruvate + NADH + H+ (R00203, EC 1.2.1.22). Catalysed by lactaldehyde dehydrogenase / glycolaldehyde dehydrogenase: aldA (K3U27_08310).
  (S)-Lactaldehyde => (S)-Lactate. (S)-Lactaldehyde + NAD+ + H2O <=> (S)-Lactate + NADH + H+ (R01446, EC 1.2.1.22). Catalysed by lactaldehyde dehydrogenase / glycolaldehyde dehydrogenase: aldA.
  (R)-S-Lactoylglutathione <=> Methylglyoxal. (R)-S-Lactoylglutathione <=> Glutathione + Methylglyoxal (R02530, EC 4.4.1.5). Catalysed by lactoylglutathione lyase: K3U27_11870.

Compounds on the reference map, across all species
Pyruvate; Acetyl-CoA; Acetate; Oxaloacetate; Succinate; Formate; Thiamin diphosphate; Phosphoenolpyruvate; Malonyl-CoA; Acetaldehyde; Fumarate; (S)-Malate; (S)-Lactate; Acetyl phosphate; (R)-Lactate; Acetoacetyl-CoA; (S)-Lactaldehyde; Ethanol; Methylglyoxal; (R)-Lactaldehyde; (R)-2-Hydroxybutane-1,2,4-tricarboxylate; (R)-2-Ethylmalate; alpha-Isopropylmalate; Acetylenedicarboxylate; (R)-S-Lactoylglutathione; 2-Hydroxyethylenedicarboxylate; 2-(alpha-Hydroxyethyl)thiamine diphosphate; Acetyl adenylate; 2-Propylmalate; Enzyme N6-(lipoyl)lysine; Enzyme N6-(dihydrolipoyl)lysine; [Dihydrolipoyllysine-residue acetyltransferase] S-acetyldihydrolipoyllysine

Modules complete in this genome
  Phosphate acetyltransferase-acetate kinase pathway, acetyl-CoA => acetate (M00579)
  Pyruvate oxidation, pyruvate => acetyl-CoA (M00307)

Related pathways
  Glycolysis / Gluconeogenesis; Citrate cycle (TCA cycle); Fatty acid biosynthesis; Alanine, aspartate and glutamate metabolism; Glycine, serine and threonine metabolism; Valine, leucine and isoleucine biosynthesis; Lysine biosynthesis; Glyoxylate and dicarboxylate metabolism; Propanoate metabolism; Butanoate metabolism; Nicotinate and nicotinamide metabolism
